Organism: Nicotiana attenuata

Inferred computationally, by protein orthology, from the curated rice pathway; names of forms and residue numbers follow that pathway's proteins.

Steps, following the curated links (steps without a link are placed after those that make their inputs):

Step 1. dihydroneopterin aldolase
Reaction: dihydroneopterin -> glycolaldehyde + 6-hydroxymethyl-dihydropterin
Compartment: cytosol
Catalyst: FOLB1, dihydroneopterin aldolase activity (EC 4.1.2.25)
Where:
  dihydroneopterin = 7,8-dihydroneopterin
Next: step 2

Step 2. 2-amino-4-hydroxy-6-hydroxymethyldihydropteridine pyrophosphokinase
Reaction: 6-hydroxymethyl-dihydropterin + ATP -> 2-amino-4-hydroxy-6-hydroxymethyl-7,8-dihydropteridine diphosphate + AMP
Compartment: cytosol
Catalyst: Homologues of folic acid synthesis protein (LOC_OS07G42632.1), 2-amino-4-hydroxy-6-hydroxymethyldihydropteridine diphosphokinase activity (EC 2.7.6.3)
Where:
  2-amino-4-hydroxy-6-hydroxymethyl-7,8-dihydropteridine diphosphate = (2-amino-4-hydroxy-7,8-dihydropteridin-6-yl)methyl trihydrogen diphosphate
  Homologues of folic acid synthesis protein (LOC_OS07G42632.1) = any of LOC109209500, LOC109208294
Next: step 3

Step 3. Dihydropteroate synthase
Reaction: ABENZ + 2-amino-4-hydroxy-6-hydroxymethyl-7,8-dihydropteridine diphosphate -> 7,8-dihydropteroate + PPi
Compartment: cytosol
Catalyst: dihydropteroate synthase, dihydropteroate synthase activity (EC 2.5.1.15)
Where:
  ABENZ = 4-aminobenzoic acid
  7,8-dihydropteroate = 7,8-dihydropteroic acid
  dihydropteroate synthase = any of Homologues of folic acid synthesis protein (LOC_OS07G42632.1), Homologues of vacuolar protein-sorting protein bro1 (LOC_OS10G35250.1)
  Homologues of vacuolar protein-sorting protein bro1 (LOC_OS10G35250.1) = any of LOC109216960, LOC109240492

Step 4. dihydrofolate reductase
Reaction: DHF + NADPH + H+ -> NADP+ + THF
Compartment: cytosol
Catalyst: Homologues of bifunctional dihydrofolate reductase-thymidylate synthase (LOC_OS12G26060.1), dihydrofolate reductase activity (EC 1.5.1.3)
Where:
  DHF = dihydrofolate(2-)
  THF = (6S)-5,6,7,8-tetrahydrofolate(2-)
  Homologues of bifunctional dihydrofolate reductase-thymidylate synthase (LOC_OS12G26060.1) = any of DRTS_0, DRTS_1
Next: step 6, step 5
Leads on, in another pathway, to: Glycine hydroxymethyltransferase; Glycine hydroxymethyltransferase II

Step 5. tetrahydrofolate synthase
Reaction: ATP + L-Glu + THF -> ADP + Pi + THF-L-glutamate
Compartment: cytosol
Catalyst: tetrahydrofolate synthase, tetrahydrofolylpolyglutamate synthase activity (EC 6.3.2.17)
Where:
  L-Glu = L-glutamate(1-)
  THF-L-glutamate = 5,6,7,8-tetrahydrofolyl-L-glutamic acid
  tetrahydrofolate synthase = any of LOC109225186, LOC109213299

Step 6. folylpolyglutamate synthetase
Reaction: ATP + a tetrahydrofolate polyglutamate + L-Glu -> ADP + Pi + a tetrahydrofolate polyglutamate
Compartment: cytosol
Catalyst: tetrahydrofolate synthase, tetrahydrofolylpolyglutamate synthase activity (EC 6.3.2.17)
Follows, from another pathway: Glycine hydroxymethyltransferase

Step 7. an N10-formyl-tetrahydrofolate+ADP+phosphate->a tetrahydrofolate polyglutamate+ATP+formate
Reaction: an N10-formyl-tetrahydrofolate + ADP + Pi -> a tetrahydrofolate polyglutamate + ATP + HCOOH
Compartment: cytosol
Catalyst: THFS
Where:
  HCOOH = formate

Participating genes (10): DRTS_0, DRTS_1, FOLB1, LOC109208294, LOC109209500, LOC109213299, LOC109216960, LOC109225186, LOC109240492, THFS

Name of the pathway: Tetrahydrofolate biosynthesis II
Plant Reactome R-NAT-1119523; GO: tetrahydrofolate biosynthetic process (GO:0046654)

Part of: Cofactor biosyntheses